EMBL GEMs Kitasatospora setae KM 6054: Central Metabolism
Organism: Kitasatospora setae KM 6054
5 reactions and 9 genes.
The model file names no subsystems; reactions are grouped by the subsystem or pathway that their identifiers have in BiGG, VMH, KEGG or MetaCyc, so a group may be only a fragment of its pathway.

reaction | equation | compartment | EC | gene rule | PMID
Fumarate reductase / succinate dehydrogenase (irreversible) (periplasmic, membrane potential dissipating) | Menaquinone 8 [cytosol] + Succinate [cytosol] + 2 H+ [periplasm] -> Fumarate [cytosol] + 2 H+ [cytosol] + Menaquinol 8 [cytosol] | several | - | WP_014140243.1 and WP_014140244.1 and WP_014140245.1 | -
Glycerol-3-phosphate dehydrogenase (FAD) | FAD + Glycerol 3-phosphate -> Dihydroxyacetone phosphate + FADH2 | cytosol | 1.1.99.5 | WP_014134712.1 | -
Isobutyryl-CoA mutase | Butanoyl-CoA <-> Isobutyryl-CoA | cytosol | 5.4.99.13 | WP_014136158.1 and WP_014136206.1 | -
Inositol 2-dehydrogenase | Myo-Inositol + NAD+ -> H+ + NADH + 2-Inosose | cytosol | 1.1.1.18 | WP_014140558.1 or WP_081539576.1 | -
Pyruvate,phosphate dikinase. | ATP + Phosphate + Pyruvate -> AMP + H+ + Phosphoenolpyruvate + Diphosphate | cytosol | 2.7.9.1 | WP_033258254.1 | -